Organism: Chara braunii
Source: MapMan bin assignment (PLAZA 5.0)

Genes assigned to this bin (3):
- CBR_g36585
- CBR_g38144
- CBR_g46858

MapMan bin: Protein modification > phosphorylation > protein kinase (ULK)
Identifier: 18.4.17
Parent bin: Protein modification > phosphorylation
